Organism: Zea mays HP301
Source: MaizeGDB_E2P2_HP301 E2P2 pathway table (computationally predicted pathway/genome database)

Reaction steps:
1. S-adenosyl-L-methionine + uroporphyrinogen-III => H+ + S-adenosyl-L-homocysteine + precorrin-1 (EC 2.1.1.107)
   no enzyme is linked to this step in the database
2. S-adenosyl-L-methionine + precorrin-1 => S-adenosyl-L-homocysteine + precorrin-2 (EC 2.1.1.107)
   no enzyme is linked to this step in the database
3. precorrin-2 + NAD+ => 2 H+ + sirohydrochlorin + NADH (EC 1.3.1.76)
   no enzyme is linked to this step in the database
4. sirohydrochlorin + Fe2+ => 2 H+ + siroheme (EC 4.99.1.4)
   enzyme: sirohydrochlorin ferrochelatase, encoded by Zm00027ab072770, Zm00027ab085460

Genes (2): Zm00027ab072770, Zm00027ab085460

Pathway name: siroheme biosynthesis

Identifier: PWY-5194
Pathway class: Porphyrin Compound Biosynthesis
Part of: superpathway of proto- and siroheme biosynthesis
Linked pathways: uroporphyrinogen-III -> tetrapyrrole biosynthesis I (from glutamate)
Evidence in the reference record: experimental

Summary (from the reference record of this pathway):
General background: Siroheme is an iron-containing isobacteriochlorin, a modified tetrapyrrole similar in structure to both heme and chlorophyll that was discovered in 1973 [PMID 4583265]. Siroheme is covalently coupled to an iron-sulfur cluster ([FeS]) to form an electronically integrated metallo-cofactor for delivering electrons to substrate. Siroheme biosynthesis starts by the same route as other tetrapyrroles (see tetrapyrrole biosynthesis I (from glutamate)) and branches out on the intermediate uroporphyrinogen-III. Methylation of uroporphyrinogen-III directs it toward siroheme biosynthesis (this pathway), a heme-like prosthetic group that is found in only two but indispensable plant enzymes, sulfite and nitrite reductases [PMID 9006913]. On the other side decarboxylation of uroporphyrinogen-III results in chlorophyllide a biosynthesis I (aerobic, light-dependent) [PMID 14633982] and/or heme biosynthesis II (anaerobic) [PMID 17416636]. About the pathway: For siroheme synthesis, methylation occurs at positions 2 and 7, forming dihydrosirohydrochlorin (also known as precorrin-2) [PMID 8953249] [PMID 9006913]. The enzyme that catalyzes this reaction(s), uroporphyrin III methyltransferase, requires S-adenosyl-L-methionine as a methyl donor, and has been located in the chloroplast which coincides with the localization of other tetrapyrrole biosynthetic enzymes as well as sulfite and nitrite reductase, for which siroheme constitutes a prosthetic group. For instance, through nitrate metabolism many diverse responses at the mRNA level in Arabidopsis thaliana have been demonstrated to occur that involve various enzymes of essential metabolic and signaling pathways [PMID 10948265]. In contrast to the trifunctional counterpart enzyme in bacteria the corresponding steps in plants are catalyzed by single enzymes [PMID 9006913]. The second step of the three step pathway to siroheme, the oxidation of precorrin-2 to sirohydrochlorin is catalyzed by precorrin-2 dehydrogenase, an enzyme that has not yet been characterized in plants. The final step, the chalation of ferrous iron to sirohydrochlorin forming siroheme is catalyzed by sirohydrochlorin ferrochelatase possessing an integral Fe-S center which has been discussed as indication to the close association with the metabolism of sulfur and iron [PMID 15545265].
